Triacylglycerol degradation in Poecilia formosa

Class: Glycerolipid metabolism. Proteins placed by automatic annotation (unreviewed entries).

Member: triacylglycerol lipase (EC 3.1.1.3); hormone-sensitive lipase (EC 3.1.1.79). Genes: ENSPFOG00000005863.2 (A0A087XJL9)
  a triacylglycerol + H2O = a diacylglycerol + a fatty acid + H(+) [RHEA:12044]
  1-(9Z-octadecenoyl)-glycerol + H2O = glycerol + (9Z)-octadecenoate + H(+) [RHEA:38487]
  1,2,3-tri-(9Z-octadecenoyl)-glycerol + H2O = di-(9Z)-octadecenoylglycerol + (9Z)-octadecenoate + H(+) [RHEA:38575]
  1,2-di-(9Z-octadecenoyl)-glycerol + (9Z)-octadecenoate + H(+) = 1,2,3-tri-(9Z-octadecenoyl)-glycerol + H2O [RHEA:38379]
  2-(9Z-octadecenoyl)-glycerol + H2O = glycerol + (9Z)-octadecenoate + H(+) [RHEA:38491]
  2-(5Z,8Z,11Z,14Z-eicosatetraenoyl)-glycerol + H2O = glycerol + (5Z,8Z,11Z,14Z)-eicosatetraenoate + H(+) [RHEA:26132]
  all-trans-retinyl hexadecanoate + H2O = all-trans-retinol + hexadecanoate + H(+) [RHEA:13933]
  cholesteryl (9Z-octadecenoate) + H2O = cholesterol + (9Z)-octadecenoate + H(+) [RHEA:33875]
  1-O-hexadecyl-2-acetyl-sn-glycerol + H2O = 1-O-hexadecyl-sn-glycerol + acetate + H(+) [RHEA:38563]
  1,3-di-(9Z-octadecenoyl)-glycerol + H2O = 1-(9Z-octadecenoyl)-glycerol + (9Z)-octadecenoate + H(+) [RHEA:39939]
  2,3-di-(9Z)-octadecenoyl-sn-glycerol + H2O = 2-(9Z-octadecenoyl)-glycerol + (9Z)-octadecenoate + H(+) [RHEA:38383]
  1,2-di-(9Z-octadecenoyl)-glycerol + H2O = 2-(9Z-octadecenoyl)-glycerol + (9Z)-octadecenoate + H(+) [RHEA:38659]
  a diacylglycerol + H2O = a monoacylglycerol + a fatty acid + H(+) [RHEA:32731]
  1,2-di-(9Z-octadecenoyl)-sn-glycerol + H2O = (9Z-octadecenoyl)-glycerol + (9Z)-octadecenoate + H(+) [RHEA:39935]
  a monoacylglycerol + H2O = glycerol + a fatty acid + H(+) [RHEA:15245]
  1,2-di-(9Z-octadecenoyl)-glycerol + H2O = (9Z-octadecenoyl)-glycerol + (9Z)-octadecenoate + H(+) [RHEA:38455]
Member: triacylglycerol lipase (EC 3.1.1.3); hormone-sensitive lipase (EC 3.1.1.79). Genes: ENSPFOG00000002866.1 (A0A087XAS9)
  a triacylglycerol + H2O = a diacylglycerol + a fatty acid + H(+) [RHEA:12044]
  1-(9Z-octadecenoyl)-glycerol + H2O = glycerol + (9Z)-octadecenoate + H(+) [RHEA:38487]
  1,2,3-tri-(9Z-octadecenoyl)-glycerol + H2O = di-(9Z)-octadecenoylglycerol + (9Z)-octadecenoate + H(+) [RHEA:38575]
  2-(9Z-octadecenoyl)-glycerol + H2O = glycerol + (9Z)-octadecenoate + H(+) [RHEA:38491]
  1,2-di-(9Z-octadecenoyl)-glycerol + (9Z)-octadecenoate + H(+) = 1,2,3-tri-(9Z-octadecenoyl)-glycerol + H2O [RHEA:38379]
  2-(5Z,8Z,11Z,14Z-eicosatetraenoyl)-glycerol + H2O = glycerol + (5Z,8Z,11Z,14Z)-eicosatetraenoate + H(+) [RHEA:26132]
  all-trans-retinyl hexadecanoate + H2O = all-trans-retinol + hexadecanoate + H(+) [RHEA:13933]
  a diacylglycerol + H2O = a monoacylglycerol + a fatty acid + H(+) [RHEA:32731]
  1,2-di-(9Z-octadecenoyl)-sn-glycerol + H2O = (9Z-octadecenoyl)-glycerol + (9Z)-octadecenoate + H(+) [RHEA:39935]
  1,2-di-(9Z-octadecenoyl)-glycerol + H2O = (9Z-octadecenoyl)-glycerol + (9Z)-octadecenoate + H(+) [RHEA:38455]
  a monoacylglycerol + H2O = glycerol + a fatty acid + H(+) [RHEA:15245]
  1,3-di-(9Z-octadecenoyl)-glycerol + H2O = 1-(9Z-octadecenoyl)-glycerol + (9Z)-octadecenoate + H(+) [RHEA:39939]
  cholesteryl (9Z-octadecenoate) + H2O = cholesterol + (9Z)-octadecenoate + H(+) [RHEA:33875]
  1-O-hexadecyl-2-acetyl-sn-glycerol + H2O = 1-O-hexadecyl-sn-glycerol + acetate + H(+) [RHEA:38563]
  2,3-di-(9Z)-octadecenoyl-sn-glycerol + H2O = 2-(9Z-octadecenoyl)-glycerol + (9Z)-octadecenoate + H(+) [RHEA:38383]
  1,2-di-(9Z-octadecenoyl)-glycerol + H2O = 2-(9Z-octadecenoyl)-glycerol + (9Z)-octadecenoate + H(+) [RHEA:38659]
Member: triacylglycerol lipase (EC 3.1.1.3); hormone-sensitive lipase (EC 3.1.1.79). Genes: ENSPFOG00000005863.2 (A0A096MGJ9)
  a triacylglycerol + H2O = a diacylglycerol + a fatty acid + H(+) [RHEA:12044]
  1-(9Z-octadecenoyl)-glycerol + H2O = glycerol + (9Z)-octadecenoate + H(+) [RHEA:38487]
  1,2,3-tri-(9Z-octadecenoyl)-glycerol + H2O = di-(9Z)-octadecenoylglycerol + (9Z)-octadecenoate + H(+) [RHEA:38575]
  2-(9Z-octadecenoyl)-glycerol + H2O = glycerol + (9Z)-octadecenoate + H(+) [RHEA:38491]
  1,2-di-(9Z-octadecenoyl)-glycerol + (9Z)-octadecenoate + H(+) = 1,2,3-tri-(9Z-octadecenoyl)-glycerol + H2O [RHEA:38379]
  2-(5Z,8Z,11Z,14Z-eicosatetraenoyl)-glycerol + H2O = glycerol + (5Z,8Z,11Z,14Z)-eicosatetraenoate + H(+) [RHEA:26132]
  1,2-di-(9Z-octadecenoyl)-sn-glycerol + H2O = (9Z-octadecenoyl)-glycerol + (9Z)-octadecenoate + H(+) [RHEA:39935]
  1-O-hexadecyl-2-acetyl-sn-glycerol + H2O = 1-O-hexadecyl-sn-glycerol + acetate + H(+) [RHEA:38563]
  cholesteryl (9Z-octadecenoate) + H2O = cholesterol + (9Z)-octadecenoate + H(+) [RHEA:33875]
  2,3-di-(9Z)-octadecenoyl-sn-glycerol + H2O = 2-(9Z-octadecenoyl)-glycerol + (9Z)-octadecenoate + H(+) [RHEA:38383]
  1,2-di-(9Z-octadecenoyl)-glycerol + H2O = 2-(9Z-octadecenoyl)-glycerol + (9Z)-octadecenoate + H(+) [RHEA:38659]
  1,2-di-(9Z-octadecenoyl)-glycerol + H2O = (9Z-octadecenoyl)-glycerol + (9Z)-octadecenoate + H(+) [RHEA:38455]
  1,3-di-(9Z-octadecenoyl)-glycerol + H2O = 1-(9Z-octadecenoyl)-glycerol + (9Z)-octadecenoate + H(+) [RHEA:39939]
  a monoacylglycerol + H2O = glycerol + a fatty acid + H(+) [RHEA:15245]
  all-trans-retinyl hexadecanoate + H2O = all-trans-retinol + hexadecanoate + H(+) [RHEA:13933]
  a diacylglycerol + H2O = a monoacylglycerol + a fatty acid + H(+) [RHEA:32731]
